# Aminoacyl-tRNA biosynthesis - Curtobacterium aetherium
KEGG pathway cuf00970
Organism: Curtobacterium aetherium (Prokaryotes > Bacteria > Actinomycetota > Curtobacterium)
Genes are placed on KEGG's reference pathway by orthology. The organism may not use every step.
Only part of this genome's gene assignments is listed here.
Class: Genetic Information Processing > Translation

Reactions
L-Alanine => L-Alanyl-tRNA. ATP + L-Alanine + tRNA(Ala) <=> AMP + Diphosphate + L-Alanyl-tRNA (R03038, EC 6.1.1.7). Catalysed by alanyl-tRNA synthetase: alaS (KM842_04505).
L-Asparaginyl-tRNA(Asn) => L-Aspartyl-tRNA(Asn). L-Asparaginyl-tRNA(Asn) + L-Glutamate + Orthophosphate + ADP <=> L-Aspartyl-tRNA(Asn) + L-Glutamine + ATP + H2O (R04212, EC 6.3.5.6). Catalysed by aspartyl-tRNA(Asn)/glutamyl-tRNA(Gln) amidotransferase subunit A: gatA (KM842_08645); aspartyl-tRNA(Asn)/glutamyl-tRNA(Gln) amidotransferase subunit B: gatB (KM842_08640); aspartyl-tRNA(Asn)/glutamyl-tRNA(Gln) amidotransferase subunit C: gatC (KM842_08650).
L-Cysteine => L-Cysteinyl-tRNA(Cys). ATP + L-Cysteine + tRNA(Cys) <=> AMP + Diphosphate + L-Cysteinyl-tRNA(Cys) (R03650, EC 6.1.1.16). Catalysed by cysteinyl-tRNA synthetase: cysS (KM842_15325).
Glutaminyl-tRNA => L-Glutamyl-tRNA(Gln). Glutaminyl-tRNA + L-Glutamate + Orthophosphate + ADP <=> L-Glutamyl-tRNA(Gln) + L-Glutamine + ATP + H2O (R03905, EC 6.3.5.7). Catalysed by aspartyl-tRNA(Asn)/glutamyl-tRNA(Gln) amidotransferase subunit A: gatA; aspartyl-tRNA(Asn)/glutamyl-tRNA(Gln) amidotransferase subunit B: gatB; aspartyl-tRNA(Asn)/glutamyl-tRNA(Gln) amidotransferase subunit C: gatC.
Glycine => Glycyl-tRNA(Gly). ATP + Glycine + tRNA(Gly) <=> AMP + Diphosphate + Glycyl-tRNA(Gly) (R03654, EC 6.1.1.14). Catalysed by glycyl-tRNA synthetase: KM842_06370.
L-Histidine => L-Histidyl-tRNA(His). ATP + L-Histidine + tRNA(His) <=> AMP + Diphosphate + L-Histidyl-tRNA(His) (R03655, EC 6.1.1.21). Catalysed by histidyl-tRNA synthetase: hisS (KM842_09285).
L-Isoleucine => L-Isoleucyl-tRNA(Ile). ATP + L-Isoleucine + tRNA(Ile) <=> AMP + Diphosphate + L-Isoleucyl-tRNA(Ile) (R03656, EC 6.1.1.5). Catalysed by isoleucyl-tRNA synthetase: ileS (KM842_08080).
L-Leucine => L-Leucyl-tRNA. ATP + L-Leucine + tRNA(Leu) <=> AMP + Diphosphate + L-Leucyl-tRNA (R03657, EC 6.1.1.4). Catalysed by leucyl-tRNA synthetase: leuS (KM842_06520).
L-Lysine => L-Lysyl-tRNA. ATP + L-Lysine + tRNA(Lys) <=> AMP + Diphosphate + L-Lysyl-tRNA (R03658, EC 6.1.1.6). Catalysed by lysyl-tRNA synthetase, class II: lysS (KM842_12620).
L-Methionine => L-Methionyl-tRNA. ATP + L-Methionine + tRNA(Met) <=> AMP + Diphosphate + L-Methionyl-tRNA (R03659, EC 6.1.1.10). Catalysed by methionyl-tRNA synthetase: metG (KM842_00865).
L-Phenylalanine => L-Phenylalanyl-tRNA(Phe). ATP + L-Phenylalanine + tRNA(Phe) <=> AMP + Diphosphate + L-Phenylalanyl-tRNA(Phe) (R03660, EC 6.1.1.20). Catalysed by phenylalanyl-tRNA synthetase alpha chain: pheS (KM842_15710); phenylalanyl-tRNA synthetase beta chain: pheT (KM842_15715).
L-Serine => L-Seryl-tRNA(Ser). ATP + L-Serine + tRNA(Ser) <=> AMP + Diphosphate + L-Seryl-tRNA(Ser) (R03662, EC 6.1.1.11). Catalysed by seryl-tRNA synthetase: serS (KM842_01000).
L-Threonine => L-Threonyl-tRNA(Thr). ATP + L-Threonine + tRNA(Thr) <=> AMP + Diphosphate + L-Threonyl-tRNA(Thr) (R03663, EC 6.1.1.3). Catalysed by threonyl-tRNA synthetase: thrS (KM842_05330).
L-Tryptophan => L-Tryptophanyl-tRNA(Trp). ATP + L-Tryptophan + tRNA(Trp) <=> AMP + Diphosphate + L-Tryptophanyl-tRNA(Trp) (R03664, EC 6.1.1.2). Catalysed by tryptophanyl-tRNA synthetase: trpS (KM842_02775).
L-Valine => L-Valyl-tRNA(Val). ATP + L-Valine + tRNA(Val) <=> AMP + Diphosphate + L-Valyl-tRNA(Val) (R03665, EC 6.1.1.9). Catalysed by valyl-tRNA synthetase: valS (KM842_08125).
L-Serine => L-Seryl-tRNA(Sec). ATP + L-Serine + tRNA(Sec) <=> AMP + Diphosphate + L-Seryl-tRNA(Sec) (R08218, EC 6.1.1.11). Catalysed by seryl-tRNA synthetase: serS.

Other genes on the map
KM842_02650: tRNA-Pro [K14232]
KM842_02365: tRNA-Tyr [K14236]
